A KEGG organism pathway
Organism: Flammeovirga sp. MY04 (Prokaryotes > Bacteria > Bacteroidota > Flammeovirga)
Projected from a reference pathway through KEGG orthologs, so not all of it need apply to this organism.

## Genes
* MY04_3017: sigma-70 family RNA polymerase sigma factor [K03086]
* rpoN (MY04_1820): RNA polymerase factor sigma-54 [K03092]

This pathway is Flagellar assembly - Flammeovirga sp. MY04.
KEGG pathway flm02040
Class: Cellular Processes > Cell motility
